A KEGG organism pathway
Organism: Eggerthella guodeyinii (Prokaryotes > Bacteria > Actinomycetota > Eggerthella)
Projected from a reference pathway through KEGG orthologs, so not all of it need apply to this organism.

Reactions:
- Glucosylceramide => N-Acylsphingosine. Glucosylceramide + H2O <=> D-Glucose + N-Acylsphingosine (R01498, EC 3.2.1.45). Catalysed by glucosylceramidase: GS424_001250.
- D-Glucosylsphingosine => Sphingosine. D-Glucosylsphingosine + H2O <=> D-Glucose + Sphingosine (R13178, EC 3.2.1.45). Catalysed by glucosylceramidase: GS424_001250.

The pathway described above: Sphingolipid metabolism - Eggerthella guodeyinii
KEGG pathway egd00600
Class: Metabolism > Lipid metabolism
